Organism: Parageobacillus caldoxylosilyticus NBRC 107762. Proteins placed by automatic annotation (unreviewed entries).

Member: molybdopterin molybdotransferase (EC 2.10.1.1). Genes: GCA01S_013_01160 (A0A023DD41), moeA (GCA01S_061_00180, A0A023DJQ0)
  adenylyl-molybdopterin + molybdate = Mo-molybdopterin + AMP + H(+) [RHEA:35047]
Member: GTP 3',8-cyclase (EC 4.1.99.22). Genes: moaA (GCA01S_061_00200, A0A023DJ24)
  GTP + AH2 + S-adenosyl-L-methionine = (8S)-3',8-cyclo-7,8-dihydroguanosine 5'-triphosphate + 5'-deoxyadenosine + L-methionine + A + H(+) [RHEA:49576]
Member: cyclic pyranopterin monophosphate synthase (EC 4.6.1.17). Genes: moaC (GCA01S_069_00200, A0A023DJL4)
  (8S)-3',8-cyclo-7,8-dihydroguanosine 5'-triphosphate = cyclic pyranopterin phosphate + diphosphate [RHEA:49580]
Other members. Genes: moaB (GCA01S_011_00500, A0A023DCY3), mog (GCA01S_013_01150, A0A023DD46), moaD (GCA01S_061_00150, A0A023DJ19)

Pathway: molybdopterin biosynthesis (cofactor biosynthesis) in Parageobacillus caldoxylosilyticus NBRC 107762.
